Organism: Arabidopsis thaliana
Source: MapMan bin assignment (PLAZA 5.0)

Genes assigned to this bin (4):
- AT1G80870 (Protein kinase superfamily protein)
- AT2G45590 (Protein kinase superfamily protein)
- AT4G25390 (Protein kinase superfamily protein)
- AT5G51770 (Protein kinase superfamily protein)

MapMan bin: Protein modification > phosphorylation > TKL protein kinase superfamily > receptor-like protein kinase (RLCK-XI)
Identifier: 18.4.1.41
Parent bin: Protein modification > phosphorylation > TKL protein kinase superfamily
